Amino sugar and nucleotide sugar metabolism - Dermacentor albipictus (winter tick)
KEGG pathway dalb00520
Organism: Dermacentor albipictus (winter tick) (Eukaryotes > Animals > other Arthropods > Chelicerates)
Derived from the reference map by orthology, which does not show that the pathway is active here.
Class: Metabolism > Glycan biosynthesis and metabolism

UDP-GlcNAc biosynthesis, eukaryotes, Fru-6P => UDP-GlcNAc (module M00892, complete in this genome):
Step 1: D-Fructose 6-phosphate => D-Glucosamine 6-phosphate. L-Glutamine + D-Fructose 6-phosphate <=> L-Glutamate + D-Glucosamine 6-phosphate (R00768, EC 2.6.1.16). Catalysed by glutamine---fructose-6-phosphate transaminase (isomerizing): 139061054.
Step 2: D-Glucosamine 6-phosphate => N-Acetyl-D-glucosamine 6-phosphate. Acetyl-CoA + D-Glucosamine 6-phosphate <=> CoA + N-Acetyl-D-glucosamine 6-phosphate (R02058, EC 2.3.1.4). Catalysed by glucosamine-phosphate N-acetyltransferase: Gnpnat (135916770).
Step 3: N-Acetyl-D-glucosamine 6-phosphate <=> N-Acetyl-alpha-D-glucosamine 1-phosphate (R08193, EC 5.4.2.3). Catalysed by phosphoacetylglucosamine mutase: nst (135900723).
Step 4: N-Acetyl-alpha-D-glucosamine 1-phosphate => UDP-N-acetyl-alpha-D-glucosamine. UTP + N-Acetyl-alpha-D-glucosamine 1-phosphate <=> Diphosphate + UDP-N-acetyl-alpha-D-glucosamine (R00416, EC 2.7.7.23). Catalysed by UDP-N-acetylglucosamine/UDP-N-acetylgalactosamine diphosphorylase: mmy (135921398).

UDP-Glc biosynthesis, Glc => UDP-Glc (module M00549, complete in this genome):
Step 1: alpha-D-Glucose => alpha-D-Glucose 6-phosphate. ATP + alpha-D-Glucose <=> ADP + alpha-D-Glucose 6-phosphate (R01786, EC 2.7.1.1). Catalysed by hexokinase: Hex-A (135900851).
Step 2: alpha-D-Glucose 6-phosphate <=> D-Glucose 1-phosphate. D-Glucose 1-phosphate <=> alpha-D-Glucose 6-phosphate (R00959, EC 5.4.2.2). Catalysed by phosphoglucomutase: Pgm1 (139049496); phosphoglucomutase / phosphopentomutase: Pgm2a (135902595).
Step 3: D-Glucose 1-phosphate <=> UDP-glucose. UTP + D-Glucose 1-phosphate <=> Diphosphate + UDP-glucose (R00289, EC 2.7.7.9). Catalysed by UTP--glucose-1-phosphate uridylyltransferase: UGP (135919742).

GDP-Man biosynthesis, Man => GDP-Man (module M01015, complete in this genome):
Step 1: D-Mannose => D-Mannose 6-phosphate. ATP + D-Mannose <=> ADP + D-Mannose 6-phosphate (R01326, EC 2.7.1.1). Catalysed by hexokinase: Hex-A.
Step 2: D-Mannose 6-phosphate <=> D-Mannose 1-phosphate (R01818, EC 5.4.2.8). Catalysed by phosphomannomutase: Pmm2 (135917682).
Step 3: D-Mannose 1-phosphate <=> GDP-mannose. GTP + D-Mannose 1-phosphate <=> Diphosphate + GDP-mannose (R00885, EC 2.7.7.13). Catalysed by mannose-1-phosphate guanylyltransferase: Gmppa (139052818), Gmppb (139061214).

UDP-Gal biosynthesis, Gal => UDP-Gal (module M00554, complete in this genome):
Step 1: alpha-D-Galactose => alpha-D-Galactose 1-phosphate. ATP + alpha-D-Galactose <=> ADP + alpha-D-Galactose 1-phosphate (R01092, EC 2.7.1.6). Catalysed by galactokinase: 139048754.
Step 2: alpha-D-Galactose 1-phosphate <=> UDP-alpha-D-galactose. UDP-glucose + alpha-D-Galactose 1-phosphate <=> D-Glucose 1-phosphate + UDP-alpha-D-galactose (R00955, EC 2.7.7.12). Catalysed by UDPglucose--hexose-1-phosphate uridylyltransferase: Galt (135914522).

GDP-L-Fuc biosynthesis, L-Fuc => GDP-L-Fuc (module M01001, complete in this genome):
Step 1: L-Fucose => L-Fucose 1-phosphate. ATP + L-Fucose <=> ADP + L-Fucose 1-phosphate (R03161, EC 2.7.1.52). Catalysed by fucokinase: 135915995.
Step 2: L-Fucose 1-phosphate <=> GDP-L-fucose. GTP + L-Fucose 1-phosphate <=> Diphosphate + GDP-L-fucose (R01951, EC 2.7.7.30). Catalysed by fucose-1-phosphate guanylyltransferase: 135914087.

UDP-Xyl/L-Ara biosynthesis, UDP-Glc => UDP-Xyl => UDP-L-Ala (module M00997, partly present):
Step 1: UDP-glucose => UDP-glucuronate. UDP-glucose + H2O + 2 NAD+ <=> UDP-glucuronate + 2 NADH + 2 H+ (R00286, EC 1.1.1.22). Catalysed by UDPglucose 6-dehydrogenase: sgl (135902545).
Step 2: UDP-glucuronate => UDP-D-xylose. UDP-glucuronate <=> UDP-D-xylose + CO2 (R01384, EC 4.1.1.35). Catalysed by UDP-glucuronate decarboxylase: 135901755.
Step 3: UDP-D-xylose <=> UDP-L-arabinose. Reaction R01473. No gene is listed for this step.

Further reactions:
N-Acetyl-alpha-D-galactosamine 1-phosphate <=> UDP-N-acetyl-D-galactosamine. UTP + N-Acetyl-alpha-D-galactosamine 1-phosphate <=> Diphosphate + UDP-N-acetyl-D-galactosamine (R10183, EC 2.7.7.83). Catalysed by UDP-N-acetylglucosamine/UDP-N-acetylgalactosamine diphosphorylase: mmy.
N-Acetyl-D-glucosamine => N-Acetyl-D-glucosamine 6-phosphate. ATP + N-Acetyl-D-glucosamine <=> ADP + N-Acetyl-D-glucosamine 6-phosphate (R01201, EC 2.7.1.59). Catalysed by N-acetylglucosamine kinase: Nagk (135901345).
D-Fructose 6-phosphate <=> D-Mannose 6-phosphate. D-Mannose 6-phosphate <=> D-Fructose 6-phosphate (R00772, EC 5.3.1.8). Catalysed by mannose-6-phosphate isomerase: Mpi (135917018).
UDP-glucose <=> UDP-alpha-D-galactose (R00291, EC 5.1.3.2). Catalysed by UDP-glucose 4-epimerase: 139049669, Gale (139061072).
D-Glucosamine 6-phosphate => D-Fructose 6-phosphate. D-Glucosamine 6-phosphate + H2O <=> D-Fructose 6-phosphate + Ammonia (R00765, EC 3.5.99.6). Catalysed by glucosamine-6-phosphate deaminase: Oscillin (135898136).
UDP-N-acetyl-alpha-D-glucosamine => Chitin. UDP-N-acetyl-alpha-D-glucosamine + Chitin <=> UDP + Chitin (R02335, EC 2.4.1.16). Catalysed by chitin synthase: kkv (135918569), 135918576.
Chitin => N-Acetyl-D-glucosamine. Chitin + H2O <=> N-Acetyl-D-glucosamine + Chitin (R01206, EC 3.2.1.14). Catalysed by chitinase: 135896623, 135898307, Cht7 (135898655), 135899474, 135900093, 135900331, 135902418, 135902986, 135903021, 135903575, 135904365, 135906043, 135907870, 135908044, 135909409, 135909609, 135911070, 135911953, 135912681, 135913374, 135913555, 135915397, 135916975, 135916983, 135916985, 135917011, 135917013, 135917271, 135918672, 135919406, 135919508, 135919539, 135919847, 135921732, 135921995, 139054688, 139054690, 139054691, 139054692, 139058072, 139060063, 139060560.
N-Acetyl-D-glucosamine 6-phosphate => D-Glucosamine 6-phosphate. N-Acetyl-D-glucosamine 6-phosphate + H2O <=> D-Glucosamine 6-phosphate + Acetate (R02059, EC 3.5.1.25). Catalysed by N-acetylglucosamine-6-phosphate deacetylase: 135917513.
D-Glucosamine => D-Glucosamine 6-phosphate. ATP + D-Glucosamine <=> ADP + D-Glucosamine 6-phosphate (R01961, EC 2.7.1.1). Catalysed by hexokinase: Hex-A.
Chitin => Chitobiose. Chitin + H2O <=> Chitobiose + Chitin (R02334, EC 3.2.1.14). Catalysed by chitinase: 135896623, 135898307, Cht7, 135899474, 135900093, 135900331, 135902418, 135902986, 135903021, 135903575, 135904365, 135906043, 135907870, 135908044, 135909409, 135909609, 135911070, 135911953, 135912681, 135913374, 135913555, 135915397, 135916975, 135916983, 135916985, 135917011, 135917013, 135917271, 135918672, 135919406, 135919508, 135919539, 135919847, 135921732, 135921995, 139054688, 139054690, 139054691, 139054692, 139058072, 139060063, 139060560.
Chitobiose => N-Acetyl-D-glucosamine. Chitobiose + H2O <=> 2 N-Acetyl-D-glucosamine (R00022, EC 3.2.1.52). Catalysed by hexosaminidase: 135901439, 135901440, 135905210, 135908081, 135910447, 135913227, 135919330, 135919331, 135919350, 135921156.
alpha-D-Glucose 6-phosphate <=> beta-D-Fructose 6-phosphate (R02740, EC 5.3.1.9). Catalysed by glucose-6-phosphate isomerase: Pgi (139054212).
alpha-D-Glucose 6-phosphate <=> D-Fructose 6-phosphate (R13199, EC 5.3.1.9). Catalysed by glucose-6-phosphate isomerase: Pgi.
D-Fructose => D-Fructose 6-phosphate. ATP + D-Fructose <=> ADP + D-Fructose 6-phosphate (R00760, EC 2.7.1.1). Catalysed by hexokinase: Hex-A.
N-Acetyl-D-galactosamine => N-Acetyl-alpha-D-galactosamine 1-phosphate. N-Acetyl-D-galactosamine + ATP <=> N-Acetyl-alpha-D-galactosamine 1-phosphate + ADP (R08967, EC 2.7.1.157). Catalysed by N-acetylgalactosamine kinase: Galk (135902585).

Modules complete in this genome:
UDP-Glc biosynthesis, Glc => UDP-Glc (M00549)
UDP-Gal biosynthesis, Gal => UDP-Gal (M00554)
UDP-GlcNAc biosynthesis, eukaryotes, Fru-6P => UDP-GlcNAc (M00892)
UDP-GlcNAc biosynthesis, GlcNAc => UDP-GlcNAc (M01003)
GDP-Man biosynthesis, Man => GDP-Man (M01015)
GDP-L-Fuc biosynthesis, L-Fuc => GDP-L-Fuc (M01001)
GDP-Man biosynthesis, Fru-6P => GDP-Man (M01000)
